Glycine biosynthesis in Isoalcanivorax pacificus W11-5

Class: Amino-acid biosynthesis. Proteins placed by automatic annotation (unreviewed entries).

Sub-pathway: glycine from L-serine
Step 1 of 1: glycine hydroxymethyltransferase (EC 2.1.2.1). Genes: glyA (S7S_15595, A0A0B4XQS7)
  (6R)-5,10-methylene-5,6,7,8-tetrahydrofolate + glycine + H2O = (6S)-5,6,7,8-tetrahydrofolate + L-serine [RHEA:15481]
